# Solute transport > carrier-mediated transport > fatty acid transporter (FAX)

Organism: Eucalyptus grandis
Source: MapMan bin assignment (PLAZA 5.0)

Genes assigned to this bin (2):
- LOC104436364 (protein FATTY ACID EXPORT 2, chloroplastic)
- LOC104450233 (protein FATTY ACID EXPORT 6)

Identifier: 24.2.21
Parent bin: Solute transport > carrier-mediated transport
